Aromatic Compound degradation in Tetrasphaera japonica T1 X7
Subsystem of EMBL GEMs Tetrasphaera japonica T1 X7, a genome-scale metabolic model of Tetrasphaera japonica T1 X7. It holds 5 reactions and 2 genes.
The model file names no subsystems; reactions are grouped by the subsystem or pathway that their identifiers have in BiGG, VMH, KEGG or MetaCyc, so a group may be only a fragment of its pathway.

- ATP + CoA + 4 H+ + Benzoate => AMP + Diphosphate + Benzoyl-CoA in the cytosol. Benzoate CoA ligase (EC 6.2.1.25), encoded by WP_048550609.1.
- CoA + 4 H+ + O-Succinylbenzoyl-CoA <=> Succinyl-CoA + Benzoyl-CoA in the cytosol. Benzoylsuccinyl-CoA thiolase, no gene assigned.
- 4 H+ + Succinyl-CoA + Benzoate <=> Succinate + Benzoyl-CoA in the cytosol. Succinyl:benzoate CoA transferase, encoded by WP_048555875.1.
- 4-Hydroxybenzoate + Succinyl-CoA <=> Succinate + 4 hydroxybenoyl CoA in the cytosol. Succinyl:4-hydroxybenzoate CoA transferase, encoded by WP_048555875.1.
- 4-Hydroxybenzoate + ATP + CoA => AMP + Diphosphate + 4 hydroxybenoyl CoA in the cytosol. 4-hydroxybenzoate--coenzyme A ligase (EC 6.2.1.27), encoded by WP_048550609.1.